Sec pathway in Pusillimonas T7-7

Genome GCF_000209655.1 (Betaproteobacteria); 8 of 9 orthologous groups present.

- SecA, Preprotein translocase subunit SecA (COG0653): PT7_RS00105 (WP_013741110.1, 912 aa)
- SecB, Preprotein translocase subunit SecB (COG1952): PT7_RS16195 (WP_013744382.1, 174 aa)
- SecE, Preprotein translocase subunit SecE (COG0690): PT7_RS14220 (WP_013743979.1, 126 aa)
- SecG, Protein translocase subunit SecG (COG1314): PT7_RS08985 (WP_013742924.1, 160 aa)
- SecY, Preprotein translocase subunit SecY (COG0201): PT7_RS14000 (WP_013743936.1, 441 aa)
- Srp, Signal recognition particle GTPase Srp/Ffh (COG0541): PT7_RS10650 (WP_013743252.1, 471 aa)
- FtsY, Signal recognition particle GTPase FtsY (COG0552): PT7_RS17660 (WP_013744679.1, 378 aa)
- YidC, Membrane protein insertase Oxa1/YidC/SpoIIIJ (COG0706): PT7_RS14355 (WP_013744003.1, 565 aa)
Not found in this genome: Oxa1 (COG1422)
